Organism: Buchnera aphidicola APS Acyrthosiphon pisum, genome GCF_000009605.1 (Gammaproteobacteria); 33 of 33 orthologous groups of one pathway present.

- RplA, Ribosomal protein L1 (COG0081): BU_RS00240 (WP_010895913.1, 231 aa)
- RplB, Ribosomal protein L2 (COG0090): BU_RS02715 (WP_009874472.1, 273 aa)
- RplC, Ribosomal protein L3 (COG0087): BU_RS02730 (WP_010896149.1, 209 aa)
- RplD, Ribosomal protein L4 (COG0088): BU_RS02725 (WP_010896148.1, 201 aa)
- RplE, Ribosomal protein L5 (COG0094): BU_RS02670 (WP_009874463.1, 179 aa)
- RplF, Ribosomal protein L6P/L9E (COG0097): BU_RS02655 (WP_009874460.1, 178 aa)
- RplI, Ribosomal protein L9 (COG0359): BU_RS02920 (WP_009874510.1, 150 aa)
- RplJ, Ribosomal protein L10 (COG0244): BU_RS00235 (WP_009873997.1, 165 aa)
- RplK, Ribosomal protein L11 (COG0080): BU_RS00245 (WP_009873999.1, 142 aa)
- RplL, Ribosomal protein L7/L12 (COG0222): BU_RS00230 (WP_009873996.1, 122 aa)
- RplM, Ribosomal protein L13 (COG0102): BU_RS02055 (WP_009874348.1, 142 aa)
- RplN, Ribosomal protein L14 (COG0093): BU_RS02680 (WP_009874465.1, 122 aa)
- RplO, Ribosomal protein L15 (COG0200): BU_RS02635 (WP_009874456.1, 144 aa)
- RplP, Ribosomal protein L16/L10AE (COG0197): BU_RS02695 (WP_009874468.1, 136 aa)
- RplQ, Ribosomal protein L17 (COG0203): BU_RS02600 (WP_010896143.1, 130 aa)
- RplR, Ribosomal protein L18 (COG0256): BU_RS02650 (WP_009874459.1, 122 aa)
- RplS, Ribosomal protein L19 (COG0335): BU_RS02085 (WP_010896098.1, 115 aa)
- RplT, Ribosomal protein L20 (COG0292): BU_RS00705 (WP_010895962.1, 118 aa)
- RplU, Ribosomal protein L21 (COG0261): BU_RS02035 (WP_009874344.1, 108 aa)
- RplV, Ribosomal protein L22 (COG0091): BU_RS02705 (WP_009874470.1, 110 aa)
- RplW, Ribosomal protein L23 (COG0089): BU_RS02720 (WP_009874473.1, 100 aa)
- RplX, Ribosomal protein L24 (COG0198): BU_RS02675 (WP_009874464.1, 104 aa)
- RplY, Ribosomal protein L25 (general stress protein Ctc) (COG1825): BU_RS00755 (WP_009874094.1, 95 aa)
- RpmA, Ribosomal protein L27 (COG0211): BU_RS02040 (WP_009874345.1, 84 aa)
- RpmB, Ribosomal protein L28 (COG0227): BU_RS00485 (WP_010895938.1, 75 aa)
- RpmC, Ribosomal protein L29 (COG0255): BU_RS02690 (WP_010896146.1, 65 aa)
- RpmD, Ribosomal protein L30/L7E (COG1841): BU_RS02640 (WP_009874457.1, 59 aa)
- RpmE, Ribosomal protein L31 (COG0254): BU_RS02995 (WP_009874525.1, 72 aa)
- RpmF, Ribosomal protein L32 (COG0333): BU_RS01835 (WP_009874304.1, 54 aa)
- RpmG, Ribosomal protein L33 (COG0267): BU_RS00480 (WP_010895937.1, 55 aa)
- RpmH, Ribosomal protein L34 (COG0230): BU_RS00120 (WP_009873975.1, 47 aa)
- RpmI, Ribosomal protein L35 (COG0291): BU_RS00700 (WP_009874083.1, 65 aa)
- RpmJ, Ribosomal protein L36 (COG0257): BU_RS02625 (WP_009874454.1, 38 aa)

Pathway or system: Ribosome 50S subunit.
